One subsystem of EMBL GEMs Terasakiispira papahanaumokuakeensis PH27A, a genome-scale metabolic model of Terasakiispira papahanaumokuakeensis PH27A: 3 reactions and 1 gene.
The model file names no subsystems; reactions are grouped by the subsystem or pathway that their identifiers have in BiGG, VMH, KEGG or MetaCyc, so a group may be only a fragment of its pathway.

1. Fatty acid  CoA ligase  hexadecanoate, EC 6.2.1.3
   ATP + CoA + Hexadecanoate (n-C16:0) => AMP + Palmitoyl-CoA (n-C16:0CoA) + Diphosphate  (cytosol)
   Genes: WP_068997677.1

2. Fatty acid  CoA ligase  hexadecenoate
   ATP + CoA + Hexadecenoate (n-C16:1) => AMP + Hexadecenoyl-CoA (n-C16:1CoA) + Diphosphate  (cytosol)
   Genes: WP_068997677.1

3. Fatty acid  CoA ligase  octadecenoate
   ATP + CoA + Octadecenoate (n-C18:1) => AMP + Octadecenoyl-CoA (n-C18:1CoA) + Diphosphate  (cytosol)
   Genes: WP_068997677.1

Subsystem: Fatty acid activation